Organism: Rhizobium giardinii. Proteins placed by automatic annotation (unreviewed entries).

Sub-pathway: CoA from (R)-pantothenate
Step 1 of 5: pantothenate kinase (EC 2.7.1.33). Genes: coaA (GGD55_005996, A0A7W8UH37)
  (R)-pantothenate + ATP = (R)-4'-phosphopantothenate + ADP + H(+) [RHEA:16373]
Step 3 of 5: phosphopantothenoylcysteine decarboxylase (EC 4.1.1.36); phosphopantothenate--cysteine ligase (CTP) (EC 6.3.2.5). Genes: coaBC (GGD55_000158, A0A7W8U659)
  N-[(R)-4-phosphopantothenoyl]-L-cysteine + H(+) = (R)-4'-phosphopantetheine + CO2 [RHEA:16793]
  (R)-4'-phosphopantothenate + L-cysteine + CTP = N-[(R)-4-phosphopantothenoyl]-L-cysteine + CMP + diphosphate + H(+) [RHEA:19397]
Step 4 of 5: pantetheine-phosphate adenylyltransferase (EC 2.7.7.3). Genes: coaD (GGD55_001304, A0A7W8X7G7)
  (R)-4'-phosphopantetheine + ATP + H(+) = 3'-dephospho-CoA + diphosphate [RHEA:19801]
Step 5 of 5: dephospho-CoA kinase (EC 2.7.1.24). Genes: coaE (GGD55_005947, A0A7W8UH12)
  3'-dephospho-CoA + ATP = ADP + CoA + H(+) [RHEA:18245]

Pathway: coenzyme A biosynthesis (cofactor biosynthesis) in Rhizobium giardinii.
